Biotin biosynthesis in Aliidiomarina taiwanensis

Class: Cofactor biosynthesis. Proteins placed by automatic annotation (unreviewed entries).

Sub-pathway: 7,8-diaminononanoate from 8-amino-7-oxononanoate (SAM route)
Step 1 of 1: adenosylmethionine--8-amino-7-oxononanoate transaminase (EC 2.6.1.62). Genes: bioA (CWE15_03220, A0A432X9U8)
  (8S)-8-amino-7-oxononanoate + S-adenosyl-L-methionine = S-adenosyl-4-methylsulfanyl-2-oxobutanoate + (7R,8S)-7,8-diammoniononanoate [RHEA:16861]

Sub-pathway: biotin from 7,8-diaminononanoate
Step 1 of 2: dethiobiotin synthase (EC 6.3.3.3). Genes: bioD (CWE15_03200, A0A432X9W3)
  (7R,8S)-7,8-diammoniononanoate + CO2 + ATP = (4R,5S)-dethiobiotin + ADP + phosphate + 3 H(+) [RHEA:15805]
Step 2 of 2: biotin synthase (EC 2.8.1.6). Genes: bioB (CWE15_03215, A0A432XAC8)
  (4R,5S)-dethiobiotin + (sulfur carrier)-SH + 2 reduced [2Fe-2S]-[ferredoxin] + 2 S-adenosyl-L-methionine = (sulfur carrier)-H + biotin + 2 5'-deoxyadenosine + 2 L-methionine + 2 oxidized [2Fe-2S]-[ferredoxin] [RHEA:22060]

Not placed at a step:
Member: pimeloyl-[acyl-carrier protein] methyl ester esterase (EC 3.1.1.85). Genes: bioH (CWE15_04660, A0A432X767)
  6-carboxyhexanoyl-[ACP] methyl ester + H2O = 6-carboxyhexanoyl-[ACP] + methanol + H(+) [RHEA:42700]
